Organism: Algoriphagus chordae. Proteins placed by automatic annotation (unreviewed entries).

Sub-pathway: GDP-L-fucose from GDP-alpha-D-mannose
Step 2 of 2: GDP-L-fucose synthase (EC 1.1.1.271). Genes: fcl (LV85_01551, A0A2W7SAX6)
  GDP-beta-L-fucose + NADP(+) = GDP-4-dehydro-alpha-D-rhamnose + NADPH + H(+) [RHEA:18885]

Pathway: GDP-L-fucose biosynthesis via de novo pathway (nucleotide-sugar biosynthesis) in Algoriphagus chordae.
